A KEGG organism pathway
Organism: Paenibacillus hexagrammi (Prokaryotes > Bacteria > Bacilli > Paenibacillus)
Projected from a reference pathway through KEGG orthologs, so not all of it need apply to this organism.
Only part of this genome's gene assignments is listed here.

[Reactions]
  D-Ornithine <=> 5-Amino-2-oxopentanoic acid. D-Ornithine + 2-Oxo acid <=> 5-Amino-2-oxopentanoic acid + D-Amino acid (R02459, EC 2.6.1.21). Catalysed by D-alanine transaminase: dat (L0M14_17030).
  D-Arginine <=> 5-Guanidino-2-oxopentanoate. D-Arginine + 2-Oxo acid <=> 5-Guanidino-2-oxopentanoate + D-Amino acid (R02924, EC 2.6.1.21). Catalysed by D-alanine transaminase: dat.
  D-Alanine <=> Pyruvate. D-Alanine + 2-Oxoglutarate <=> Pyruvate + D-Glutamate (R01148, EC 2.6.1.21). Catalysed by D-alanine transaminase: dat.
  D-Alanine => D-Alanyl-D-alanine. ATP + 2 D-Alanine <=> ADP + Orthophosphate + D-Alanyl-D-alanine (R01150, EC 6.3.2.4). Catalysed by D-alanine-D-alanine ligase: L0M14_24970.
  D-Alanine <=> Pyruvate. D-Amino acid + Pyruvate <=> 2-Oxo acid + D-Alanine (R01344, EC 2.6.1.21). Catalysed by D-alanine transaminase: dat.
  D-Glutamine => D-Glutamate. D-Glutamine + H2O <=> D-Glutamate + Ammonia (R01579, EC 3.5.1.2). Catalysed by glutaminase: glsA (L0M14_15990); phosphoribosylformylglycinamidine synthase subunit PurQ / glutaminase: purQ (L0M14_24195).
  D-Glutamate => UDP-N-acetylmuramoyl-L-alanyl-D-glutamate. ATP + UDP-N-acetylmuramoyl-L-alanine + D-Glutamate <=> ADP + Orthophosphate + UDP-N-acetylmuramoyl-L-alanyl-D-glutamate (R02783, EC 6.3.2.9). Catalysed by UDP-N-acetylmuramoylalanine--D-glutamate ligase: murD (L0M14_08400).
  L-Glutamate <=> D-Glutamate (R00260, EC 5.1.1.3). Catalysed by glutamate racemase: racE (L0M14_17875), murI (L0M14_22890).
  D-Phenylalanine <=> Phenylpyruvate. D-Phenylalanine + 2-Oxoglutarate <=> Phenylpyruvate + D-Glutamate (R01582, EC 2.6.1.21). Catalysed by D-alanine transaminase: dat.
  meso-2,6-Diaminoheptanedioate => L-Lysine. meso-2,6-Diaminoheptanedioate <=> L-Lysine + CO2 (R00451, EC 4.1.1.20). Catalysed by diaminopimelate decarboxylase: L0M14_04755, lysA (L0M14_14985), L0M14_16045.
  D-Lysine => 6-Amino-2-oxohexanoate. D-Lysine + 2-Oxo acid <=> 6-Amino-2-oxohexanoate + D-Amino acid (R02851, EC 2.6.1.21). Catalysed by D-alanine transaminase: dat.

Name of this pathway: D-Amino acid metabolism - Paenibacillus hexagrammi
KEGG pathway phex00470
Class: Metabolism > Metabolism of other amino acids
